Organism: Sorghum bicolor
Source: MapMan bin assignment (PLAZA 5.0)

Thiouridylase (1):
- LOC8059800 (tRNA-specific 2-thiouridylase MnmA)

MapMan bin: RNA processing > organelle machinery > RNA modification > tRNA modification > MnmA pathway
Identifier: 16.11.3.1.1
Parent bin: RNA processing > organelle machinery > RNA modification > tRNA modification
Child terms with annotated genes: RNA processing > organelle machinery > RNA modification > tRNA modification > MnmA pathway > tRNA thiouridylase (1)
